A KEGG organism pathway
Organism: Mangifera indica (mango) (Eukaryotes > Plants > Eudicots > Sumac family)
Genes are placed on KEGG's reference pathway by orthology. The organism may not use every step.

Genes:
- 123216571: ribonucleases P/MRP protein subunit POP1 [K01164; EC 3.1.26.5]
- 123206574: 18S ribosomal RNA [K01979]
- 123206576: 18S ribosomal RNA [K01979]
- 123207015: 18S ribosomal RNA [K01979]
- 123207030: 18S ribosomal RNA [K01979]
- 123207607: 18S ribosomal RNA [K01979]
- 123207611: 18S ribosomal RNA [K01979]
- 123207714: 18S ribosomal RNA [K01979]
- 123207864: 18S ribosomal RNA [K01979]
- 123207869: 18S ribosomal RNA [K01979]
- 123207931: 18S ribosomal RNA [K01979]
- 123207934: 18S ribosomal RNA [K01979]
- 123207980: 18S ribosomal RNA [K01979]
- 123208135: 18S ribosomal RNA [K01979]
- 123208182: 18S ribosomal RNA [K01979]
- 123206554: 5.8S ribosomal RNA [K01986]
- 123206563: 5.8S ribosomal RNA [K01986]
- 123206583: 5.8S ribosomal RNA [K01986]
- 123207046: 5.8S ribosomal RNA [K01986]
- 123207598: 5.8S ribosomal RNA [K01986]
- 123207715: 5.8S ribosomal RNA [K01986]
- 123207732: 5.8S ribosomal RNA [K01986]
- 123207880: 5.8S ribosomal RNA [K01986]
- 123208061: 5.8S ribosomal RNA [K01986]
- 123208102: 5.8S ribosomal RNA [K01986]
- 123208105: 5.8S ribosomal RNA [K01986]
- 123208142: 5.8S ribosomal RNA [K01986]
- 123199148: casein kinase II subunit alpha-2-like [K03097; EC 2.7.11.1]
- 123199390: casein kinase II subunit alpha-2 [K03097; EC 2.7.11.1]
- 123219928: casein kinase II subunit alpha-2-like [K03097; EC 2.7.11.1]
- 123229923: casein kinase II subunit alpha-2-like [K03097; EC 2.7.11.1]
- 123204715: casein kinase II subunit beta-1-like isoform X1 [K03115]
- 123211118: casein kinase II subunit beta-1-like isoform X1 [K03115]
- 123216238: putative casein kinase II subunit beta-4 [K03115]
- 123222850: putative casein kinase II subunit beta-4 [K03115]
- 123199720: eukaryotic translation initiation factor 6-2-like [K03264]
- 123223552: eukaryotic translation initiation factor 6-2 [K03264]
- 123194126: probable ribonuclease P/MRP protein subunit POP5 [K03537; EC 3.1.26.5]
- 123201262: uncharacterized protein LOC123201262 [K03538; EC 3.1.26.5]
- 123209259: protein GAMETOPHYTE DEFECTIVE 1 [K03539; EC 3.1.26.5]
- 123205887: nucleolar GTP-binding protein 1-like [K06943]
- 123209618: nucleolar GTP-binding protein 1-like [K06943]
- 123224057: nucleolar GTP-binding protein 1 [K06943]
- 123226113: nucleolar GTP-binding protein 1-like [K06943]
- 123210508: serine/threonine-protein kinase RIO1-like [K07178; EC 2.7.11.1]
- 123221262: serine/threonine-protein kinase rio2 [K07179; EC 2.7.11.1]
- 123225791: 60S ribosomal export protein NMD3 [K07562]
- 123194298: GTP-binding nuclear protein Ran1B [K07936]
- 123195106: GTP-binding nuclear protein Ran-3-like [K07936]
- 123200472: GTP-binding nuclear protein Ran1B-like isoform X1 [K07936]
- 123200553: GTP-binding nuclear protein Ran-3-like [K07936]
- 123228818: probable RNA 3'-terminal phosphate cyclase-like protein [K11108]
- 123207125: putative H/ACA ribonucleoprotein complex subunit 1-like protein 1 [K11128]
- 123221316: putative H/ACA ribonucleoprotein complex subunit 1-like protein 1 [K11128]
- 123196126: H/ACA ribonucleoprotein complex subunit 2-like protein [K11129]
- 123204106: H/ACA ribonucleoprotein complex subunit 2-like protein [K11129]
- 123217133: H/ACA ribonucleoprotein complex subunit 3-like protein [K11130]
- 123223749: H/ACA ribonucleoprotein complex subunit 3-like protein [K11130]
- 123197457: H/ACA ribonucleoprotein complex subunit 4-like [K11131; EC 5.4.99.-]
- 123205482: H/ACA ribonucleoprotein complex subunit 4-like [K11131; EC 5.4.99.-]
- 123209149: H/ACA ribonucleoprotein complex subunit 4-like [K11131; EC 5.4.99.-]
- 123204676: RNA-binding NOB1-like protein isoform X1 [K11883]
- 123229160: 5'-3' exoribonuclease 3-like isoform X1 [K12619; EC 3.1.13.-]
- 123194382: 13 kDa ribonucleoprotein-associated protein-like [K12845]
- 123194589: 13 kDa ribonucleoprotein-associated protein-like [K12845]
- 123200129: NHP2-like protein 1 [K12845]
- 123200183: 13 kDa ribonucleoprotein-associated protein [K12845]
- 123209780: oligoribonuclease-like isoform X1 [K13288; EC 3.1.-.-]
- 123225938: oligoribonuclease-like isoform X1 [K13288; EC 3.1.-.-]
- 123198333: protein EXPORTIN 1A [K14290]
- 123205181: protein EXPORTIN 1A-like [K14290]
- 123220307: protein EXPORTIN 1A-like isoform X1 [K14290]
- 123193786: small nucleolar RNA U3 [K14483]
- 123193787: small nucleolar RNA U3 [K14483]
- 123199847: small nucleolar RNA U3 [K14483]
- 123202520: small nucleolar RNA U3 [K14483]
- 123209861: small nucleolar RNA U3 [K14483]
- 123217833: small nucleolar RNA U3 [K14483]
- 123219857: small nucleolar RNA U3 [K14483]
- 123199605: RNA cytidine acetyltransferase 1-like [K14521; EC 2.3.1.-]
- 123218728: elongation factor-like GTPase 1 [K14536; EC 3.6.5.-]
- 123201420: nuclear/nucleolar GTPase 2-like [K14537]
- 123229507: nuclear/nucleolar GTPase 2-like [K14537]
- 123215591: guanine nucleotide-binding protein-like NSN1 [K14538]
- 123222400: guanine nucleotide-binding protein-like NSN1 [K14538]
- 123209389: GTPase LSG1-2-like [K14539; EC 3.6.1.-]
- 123198481: nucleolar protein 6 [K14544]
- 123197348: eukaryotic translation initiation factor 5B-like isoform X1 [K14545]
- 123205952: eukaryotic translation initiation factor 5B-like isoform X1 [K14545]
- 123225051: uncharacterized protein LOC123225051 [K14545]
- 123209980: WD repeat-containing protein 43 isoform X1 [K14546]
- 123221931: WD repeat-containing protein 43 [K14546]
- 123203324: WD repeat-containing protein PCN-like [K14548]
- 123228572: WD repeat-containing protein PCN [K14548]
- 123216207: protein SLOW WALKER 1-like [K14549]
- 123197847: uncharacterized protein At3g06530-like [K14550]
- 123206490: uncharacterized protein At3g06530-like [K14550]
- 123194887: WD repeat-containing protein 75 isoform X1 [K14552]
- 123196266: U3 small nucleolar RNA-associated protein 18 homolog [K14553]
- 123196113: U3 small nucleolar RNA-associated protein 21 homolog isoform X1 [K14554]
- 123214623: transducin beta-like protein 3 [K14555]
- 123193473: WD repeat-containing protein 3-like [K14556]
- 123227943: WD repeat-containing protein 3-like [K14556]
- 123218850: U3 small nucleolar RNA-associated protein 6 homolog isoform X1 [K14557]
- 123212253: periodic tryptophan protein 2 [K14558]
- 123212167: U3 small nucleolar ribonucleoprotein protein MPP10 [K14559]
- 123224709: U3 small nucleolar ribonucleoprotein protein IMP3 [K14560]
- 123213221: U3 small nucleolar ribonucleoprotein protein IMP4 [K14561]
- 123214212: rRNA 2'-O-methyltransferase fibrillarin 2 [K14563; EC 2.1.1.-]
- 123216659: rRNA 2'-O-methyltransferase fibrillarin 2-like [K14563; EC 2.1.1.-]
- 123212091: nucleolar protein 56-like [K14564]
- 123198198: probable nucleolar protein 5-2 [K14565]
- 123225422: probable nucleolar protein 5-2 [K14565]
- 123216717: rRNA-processing protein FCF1 homolog isoform X1 [K14566]
- 123223596: rRNA-processing protein FCF1 homolog [K14566]
- 123227819: U3 small nucleolar RNA-associated protein 14-like [K14567]
- 123228313: U3 small nucleolar RNA-associated protein 14-like [K14567]
- 123213287: ribosomal RNA small subunit methyltransferase nep-1-like [K14568; EC 2.1.1.260]
- 123227677: ribosomal RNA small subunit methyltransferase nep-1-like [K14568; EC 2.1.1.260]
- 123196309: ribosome biogenesis protein bms1 isoform X1 [K14569]
- 123199489: small RNA degrading nuclease 1-like [K14570; EC 3.1.-.-]
- 123203155: small RNA degrading nuclease 5 [K14570; EC 3.1.-.-]
- 123219492: cell division control protein 48 homolog C-like [K14571]
- 123217950: LOW QUALITY PROTEIN: midasin-like [K14572]
- 123219623: LOW QUALITY PROTEIN: midasin-like [K14572]
- 123214669: RNA-binding protein 28 isoform X1 [K14573]
- 123203724: ribosome maturation protein SBDS [K14574]
- 123205481: adenylate kinase isoenzyme 6 homolog [K18532; EC 2.7.4.3]

The pathway described above: Ribosome biogenesis in eukaryotes - Mangifera indica (mango)
KEGG pathway minc03008
Class: Genetic Information Processing > Translation
